Organism: Vulcaniibacterium tengchongense. Proteins placed by automatic annotation (unreviewed entries).

Sub-pathway: glycine from L-threonine
Step 1 of 2: L-threonine 3-dehydrogenase (EC 1.1.1.103). Genes: tdh (EDC50_2561, A0A3N4V7E4)
  L-threonine + NAD(+) = (2S)-2-amino-3-oxobutanoate + NADH + H(+) [RHEA:13161]
Step 2 of 2: glycine C-acetyltransferase (EC 2.3.1.29). Genes: kbl (EDC50_2562, A0A3N4V2V7)
  glycine + acetyl-CoA = (2S)-2-amino-3-oxobutanoate + CoA [RHEA:20736]

Pathway: L-threonine degradation via oxydo-reductase pathway (amino-acid degradation) in Vulcaniibacterium tengchongense.
